dTDP-β-L-rhamnose biosynthesis

Organism: Medicago truncatula
Source: MtruncatulaCyc table of 20230103 (computationally predicted pathway/genome database)

Reactions in order:
1. D-glucopyranose 6-phosphate <=> α-D-glucopyranose 1-phosphate (EC 5.4.2.2; PHOSPHOGLUCMUT-RXN)
   enzyme: phosphoglucomutase, encoded by MtrunA17_Chr1g0199691, MtrunA17_Chr1g0204131, MtrunA17_Chr1g0204151, MtrunA17_Chr1g0204161, MtrunA17_Chr4g0043871, MtrunA17_Chr4g0067871, MtrunA17_Chr8g0391241
2. dTTP + α-D-glucopyranose 1-phosphate + H+ => dTDP-α-D-glucose + diphosphate (EC 2.7.7.24; DTDPGLUCOSEPP-RXN)
   no enzyme is linked to this step in the database
3. dTDP-α-D-glucose => H2O + dTDP-4-dehydro-6-deoxy-α-D-glucopyranose (EC 4.2.1.46; DTDPGLUCDEHYDRAT-RXN)
   enzyme: dTDP-glucose 4,6-dehydratase, encoded by MtrunA17_Chr4g0052751
4. dTDP-4-dehydro-6-deoxy-α-D-glucopyranose => dTDP-4-dehydro-β-L-rhamnose (EC 5.1.3.13; DTDPDEHYDRHAMEPIM-RXN)
   enzyme: dTDP-4-dehydrorhamnose 3,5-epimerase, encoded by MtrunA17_Chr4g0057161
5. dTDP-4-dehydro-β-L-rhamnose + NADPH + H+ => dTDP-β-L-rhamnose + NADP+ (EC 1.1.1.133; DTDPDEHYRHAMREDUCT-RXN)
   enzyme: dTDP-α-L-rhamnose synthase, encoded by MtrunA17_Chr4g0057161

Genes (9): MtrunA17_Chr1g0199691, MtrunA17_Chr1g0204131, MtrunA17_Chr1g0204151, MtrunA17_Chr1g0204161, MtrunA17_Chr4g0043871, MtrunA17_Chr4g0067871, MtrunA17_Chr8g0391241, MtrunA17_Chr4g0052751, MtrunA17_Chr4g0057161

Identifier: DTDPRHAMSYN-PWY
Pathway class: dTDP-sugar Biosynthesis
Evidence in the reference record: experimental

Summary (from the reference record of this pathway):
β-L-rhamnopyranose is a deoxysugar that functions as a building block of the glycan component of the lipopolysaccharide present in ECA, the enterobacterial common antigen, and of the O-antigens of many bacterial species [PMID 11114506, 14670712]. L-rhamnose is also a component of the plant cell wall pectic polysaccharides rhamnogalacturonan type I and rhamnogalacturonan type II and is present in diverse plant secondary metabolites including anthocyanins, flavonoids and triterpenoids. L-rhamnose has also been observed in archaebacteria. For example, it is the terminal saccharide of the tetrasaccharide attached to the surface (S)-layer glycoprotein Asn-498 of the halophilic archaeon Haloferax volcanii [PMID 22029420, 24194539, 24831810]. Some bacteria such as the actinomycete Saccharopolyspora spinosa also utilize β-L-rhamnopyranose as a component of secondary metabolites (see spinosyn A biosynthesis for an example) [PMID 11544225] [PMID 19126547]. Like most deoxysugars, β-L-rhamnopyranose is synthesized in the activated form of a nucleotide sugar - dTDP-β-L-rhamnose. However, at least in some plants, such as mung bean (Vigna radiata), both dTDP-β-L-rhamnose and UDP-β-L-rhamnose act as sugar donors for the rhamnosylation of flavonoids [PMID 13864832]. Biosynthesis starts with α-D-glucopyranose 1-phosphate, which is activated by dTTP and converted to dTDP-4-dehydro-6-deoxy-α-D-glucopyranose in two steps. The first enzyme of the pathway, RmlA (RfbA) (EC 2.7.7.24), catalyzes the transfer of a thymidylmonophosphate nucleotide to α-D-glucopyranose 1-phosphate [PMID 11053865]. The second enzyme, RmlB (EC 4.2.1.46), catalyzes the oxidation of the C4 hydroxyl group of the sugar, followed by dehydration [PMID 10666612, 11243820]. These two steps are common in the synthesis of many modified sugars used for O-antigen synthesis (see superpathway of dTDP-glucose-derived O-antigen building blocks biosynthesis). dTDP-4-dehydro-6-deoxy-α-D-glucopyranose is then converted to dTDP-4-dehydro-β-L-rhamnose by the action of RmlC (EC 5.1.3.13) [PMID 10089454, 10802738]. In most organisms this enzyme only participates in β-L-rhamnopyranose production, although in some streptomyces species it also participates in synthesis of dTDP-4-O-demethyl-β-L-noviose (see dTDP-4-O-demethyl-β-L-noviose biosynthesis) [PMID 15752721]. The final enzyme of this pathway, EC 1.1.1.133, dTDP-4-dehydrorhamnose reductase, reduces the carbon at the 4th position, resulting in β-L-rhamnopyranose [PMID 10666586]. The pathway is ubiquitous and highly conserved in both Gram-positive and Gram-negative bacteria. It is also found in plants, fungi, and lower eukaryotes [PMID 27009306]. The last two enzymatic activities (epimerase and reductase) are performed in plants by one bifunctional enzyme, NRS/ER [PMID 15020741].
